PpGpp biosynthesis in Carboxydothermus hydrogenoformans Z-2901

Class: Purine metabolism. Proteins placed by automatic annotation (unreviewed entries).

Sub-pathway: ppGpp from GTP
Step 1 of 2: GTP diphosphokinase (EC 2.7.6.5). Genes: relA (CHY_2223, Q3A9Z8)
  GTP + ATP = guanosine 3'-diphosphate 5'-triphosphate + AMP [RHEA:22088]
